Organism: Homo sapiens

Components:
- ZNF587B (Zinc finger protein 587B, UniProt E7ETH6)
- ZNF467 (Zinc finger protein 467, UniProt Q7Z7K2)
- ZNF721 (Zinc finger protein 721, UniProt Q8TF20)
- ZNF480 (Zinc finger protein 480, UniProt Q8WV37)
- ZNF443 (Zinc finger protein 443, UniProt Q9Y2A4)
- ZFP30 (Zinc finger protein 30 homolog, UniProt Q9Y2G7)

hu.MAP: huMAP3_06344.1
Evidence: machine learning method evidence used in automatic assertion (ECO:0008004)

Complex: Predicted complex ZFP30-ZNF443-ZNF467-ZNF480 and others
Complex Portal accession: CPX-24224